linoleate biosynthesis I (plants)

Organism: Physcomitrella patens
Source: MossCyc enzyme list, placed on PMN pathways by enzyme name (computationally predicted pathway/genome database)

Reaction steps:
1. oleoyl-CoA + a glycerolipid <=> a [glycerolipid]-oleate + coenzyme A (EC 2.3.1.23; RXN-9670)
   no enzyme is linked to this step in the database
2. a [glycerolipid]-oleate + 2 reduced ferredoxin [iron-sulfur] cluster + dioxygen + 2 H+ => a [glycerolipid]-linoleate + 2 oxidized ferredoxin [iron-sulfur] cluster + 2 H2O (EC 1.14.19.23; RXN-16036)
   no enzyme is linked to this step in the database
3. a [glycerolipid]-oleate + 2 ferrocytochrome b5 + dioxygen + 2 H+ => a [glycerolipid]-linoleate + 2 ferricytochrome b5 + 2 H2O (EC 1.14.19.22; RXN-9669)
   enzyme: oleoyl-lipid 12-desaturase, encoded by Pp3c5_19280, Pp3c16_17920, Pp3c12_4540, Pp3c15_23330
   follows step 1
4. a [glycerolipid]-linoleate + coenzyme A => linoleoyl-CoA + a glycerolipid (EC 2.3.1.23; RXN-16045)
   no enzyme is linked to this step in the database
   follows step 2

Genes (4): Pp3c5_19280, Pp3c16_17920, Pp3c12_4540, Pp3c15_23330

Identifier: PWY-5995
Pathway class: Linoleate Biosynthesis
Linked pathways: oleoyl-CoA -> oleate biosynthesis I (plants); a [glycerolipid]-linoleate -> α-linolenate biosynthesis I (plants and red algae)
Evidence in the reference record: curator inference

Summary (from the reference record of this pathway):
Linoleate (18:2) is a polyunsaturated fatty acid that is abundant in many vegetable oils, especially safflower and sunflower oils. It is an essential dietary requirement for all mammals that lack the delta12 desaturase that produces it. Linolenate (18:3), a further desaturated form from linoleate is the precursor of plant hormone jasmonic acids. Linoleate is derived from oleate (18:1). The second double bound was inserted after oleate is attached to lipids (see glycolipid desaturation, phospholipid desaturation). As depicted here, free oleate after released from oleoyl-[acp], is activated as oleoyl-CoA. Oleoyl-CoA is then incorporated into lipids and is further desaturated to linoleoyl groups.
